Organism: Mus musculus (translated from human by orthology)
Evidence: text mining, prediction, high-throughput screens or automatic expansion of pathway diagrams; not curated as such by hand

Text-mined or predicted regulation:
- Tbp (TATA-box-binding protein) induces transcription of [this gene product] [ExTRI; PMID 22848139]
- Transcription factors without a cited paper, each regulates transcription of [this gene product]: Ctcf, Egr1 [PAZAR, DoRothEA confidence D]

Target: Krt36
Identifier: B1AQ75
Protein name: Keratin, type I cuticular Ha6